# Sulfur relay system - Marinilongibacter aquaticus
KEGG pathway maqa04122
Organism: Marinilongibacter aquaticus (Prokaryotes > Bacteria > Bacteroidota > Marinilongibacter)
Derived from the reference map by orthology, which does not show that the pathway is active here.
Only part of this genome's gene assignments is listed here.
Class: Genetic Information Processing > Folding, sorting and degradation

Interactions and regulation (reference wiring, genes placed by orthology)
Key: -> activation, -| inhibition, => induced expression, =| repressed expression, --- binding, -+- dissociation, ..> indirect effect, -/- lost interaction, ... state change.
moaD -> LAG90_11375 [MOCS2B]

Genes
mnmA (LAG90_01990): tRNA-uridine 2-sulfurtransferase [K00566; EC 2.8.1.13]
LAG90_05945: sulfurtransferase [K01011; EC 2.8.1.1, 2.8.1.2]
LAG90_11375: molybdenum cofactor biosynthesis protein MoaE [K03635; EC 2.8.1.12]
moaD (LAG90_11380): sulfur-carrier protein [K03636]
moaC (LAG90_11365): cyclic pyranopterin monophosphate synthase MoaC [K03637; EC 4.6.1.17]
moaA (LAG90_11000): GTP 3',8-cyclase MoaA [K03639; EC 4.1.99.22]
